Purine nucleoside salvage in Streptomyces olivoverticillatus

Class: Purine metabolism. Proteins placed by automatic annotation (unreviewed entries).

Member: purine-nucleoside phosphorylase (EC 2.4.2.1). Genes: FHS39_003755 (A0A7W7LRI0)
  a purine D-ribonucleoside + phosphate = a purine nucleobase + alpha-D-ribose 1-phosphate [RHEA:19805]
Member: purine-nucleoside phosphorylase (EC 2.4.2.1). Genes: FHS39_000653 (A0A7W7LK01)
  a purine 2'-deoxy-D-ribonucleoside + phosphate = a purine nucleobase + 2-deoxy-alpha-D-ribose 1-phosphate [RHEA:36431]
